Gut microbiome atlas model msp_0148c: Drug metabolism - other enzymes
Organism: Veillonella infantium (metagenomic species pangenome msp_0148c)
10 reactions.
The model file names no subsystems; reactions are grouped by the subsystem or pathway that their identifiers have in BiGG, VMH, KEGG or MetaCyc, so a group may be only a fragment of its pathway.

1. 5'-deoxy-5-fluorocytidine aminohydrolase, EC 3.5.4.5
   NH3 + Doxifluridine -> H2O + H+ + 5'-Deoxy-5-fluorocytidine  (cytosol)

2. 5,6-dihydro-5-fluorouracil amidohydrolase, EC 3.5.2.2
   H2O + 5-Fluorodihydrouracil -> H+ + 2-Fluoro-3-ureidopropionic acid  (cytosol)

3. alpha-fluoro-beta-ureidopropionic acid amidohydrolase, EC 3.5.1.6
   H2O + 2 H+ + 2-Fluoro-3-ureidopropionic acid -> CO2 + NH3 + alpha-Fluoro-beta-alanine  (cytosol)

4. 5-fluorouridine monophosphate:diphosphate, EC 2.4.2.10
   PRPP + 5-FU -> PPi + 5-Fluorouridine monophosphate  (cytosol)

5. 6-thioinosine 5'-monophosphate:diphosphate, EC 2.4.2.8
   PRPP + Mercaptopurine <-> PPi + 6-Thioinosine 5'-monophosphate  (cytosol)

6. 6-thioinosine 5'-monophosphate:NAD+ oxidoreductase, EC 1.1.1.205
   H2O + NAD + 6-Thioinosine 5'-monophosphate <-> NADH + H+ + 6-Thioxanthine 5'-monophosphate  (cytosol)

7. 6-methylthiopurine 5'-monophosphate ribonucleotide:diphosphate, EC 2.4.2.8
   PRPP + 6-Methylmercaptopurine -> PPi + 6-Methylthioinosine-5'-monophosphate  (cytosol)

8. inosine triphosphate pyrophosphatase, EC 3.6.1.19
   H2O + 6-Thioinosine-5'-triphosphate -> PPi + 6-Thioinosine 5'-monophosphate  (cytosol)

9. 6-thioguanosine monophosphate:diphosphate, EC 2.4.2.8
   PRPP + Thioguanine <-> PPi + 6-Thioguanosine monophosphate  (cytosol)

10. 6-thioxanthine 5'-monophosphate:L-glutamine amido-ligase, EC 6.3.5.2
   PPi + AMP + L-Glutamate + H+ + 6-Thioguanosine monophosphate -> H2O + ATP + L-Glutamine + 6-Thioxanthine 5'-monophosphate  (cytosol)